Pathway: Aminoacyl-tRNA biosynthesis - Kalymmatonema gypsitolerans
KEGG pathway scys00970
Organism: Kalymmatonema gypsitolerans (Prokaryotes > Bacteria > Cyanobacteriota > Kalymmatonema)
Genes are placed on KEGG's reference pathway by orthology. The organism may not use every step.
Only part of this genome's gene assignments is listed here.
Class: Genetic Information Processing > Translation

Reactions
L-Tyrosine => L-Tyrosyl-tRNA(Tyr). ATP + L-Tyrosine + tRNA(Tyr) <=> AMP + Diphosphate + L-Tyrosyl-tRNA(Tyr) (R02918, EC 6.1.1.1). Catalysed by tyrosyl-tRNA synthetase: tyrS (NIES4073_06360).
L-Alanine => L-Alanyl-tRNA. ATP + L-Alanine + tRNA(Ala) <=> AMP + Diphosphate + L-Alanyl-tRNA (R03038, EC 6.1.1.7). Catalysed by alanyl-tRNA synthetase: alaS (NIES4073_19990).
L-Arginine => L-Arginyl-tRNA(Arg). ATP + L-Arginine + tRNA(Arg) <=> AMP + Diphosphate + L-Arginyl-tRNA(Arg) (R03646, EC 6.1.1.19). Catalysed by arginyl-tRNA synthetase: NIES4073_83880.
L-Asparagine => L-Asparaginyl-tRNA(Asn). ATP + L-Asparagine + tRNA(Asn) <=> AMP + Diphosphate + L-Asparaginyl-tRNA(Asn) (R03648, EC 6.1.1.22). Catalysed by asparaginyl-tRNA synthetase: asnC (NIES4073_82260).
L-Asparaginyl-tRNA(Asn) => L-Aspartyl-tRNA(Asn). L-Asparaginyl-tRNA(Asn) + L-Glutamate + Orthophosphate + ADP <=> L-Aspartyl-tRNA(Asn) + L-Glutamine + ATP + H2O (R04212, EC 6.3.5.6). Catalysed by aspartyl-tRNA(Asn)/glutamyl-tRNA(Gln) amidotransferase subunit A: NIES4073_11710, NIES4073_74110; aspartyl-tRNA(Asn)/glutamyl-tRNA(Gln) amidotransferase subunit B: NIES4073_16020; aspartyl-tRNA(Asn)/glutamyl-tRNA(Gln) amidotransferase subunit C: NIES4073_80240.
L-Cysteine => L-Cysteinyl-tRNA(Cys). ATP + L-Cysteine + tRNA(Cys) <=> AMP + Diphosphate + L-Cysteinyl-tRNA(Cys) (R03650, EC 6.1.1.16). Catalysed by cysteinyl-tRNA synthetase: NIES4073_71380.
Glutaminyl-tRNA => L-Glutamyl-tRNA(Gln). Glutaminyl-tRNA + L-Glutamate + Orthophosphate + ADP <=> L-Glutamyl-tRNA(Gln) + L-Glutamine + ATP + H2O (R03905, EC 6.3.5.7). Catalysed by aspartyl-tRNA(Asn)/glutamyl-tRNA(Gln) amidotransferase subunit A: NIES4073_11710, NIES4073_74110; aspartyl-tRNA(Asn)/glutamyl-tRNA(Gln) amidotransferase subunit B: NIES4073_16020; aspartyl-tRNA(Asn)/glutamyl-tRNA(Gln) amidotransferase subunit C: NIES4073_80240.
Glycine => Glycyl-tRNA(Gly). ATP + Glycine + tRNA(Gly) <=> AMP + Diphosphate + Glycyl-tRNA(Gly) (R03654, EC 6.1.1.14). Catalysed by glycyl-tRNA synthetase alpha chain: glyQ (NIES4073_03890); glycyl-tRNA synthetase beta chain: glyS (NIES4073_24240).
L-Histidine => L-Histidyl-tRNA(His). ATP + L-Histidine + tRNA(His) <=> AMP + Diphosphate + L-Histidyl-tRNA(His) (R03655, EC 6.1.1.21). Catalysed by histidyl-tRNA synthetase: hisS (NIES4073_20380).
L-Isoleucine => L-Isoleucyl-tRNA(Ile). ATP + L-Isoleucine + tRNA(Ile) <=> AMP + Diphosphate + L-Isoleucyl-tRNA(Ile) (R03656, EC 6.1.1.5). Catalysed by isoleucyl-tRNA synthetase: ileS (NIES4073_43250).
L-Leucine => L-Leucyl-tRNA. ATP + L-Leucine + tRNA(Leu) <=> AMP + Diphosphate + L-Leucyl-tRNA (R03657, EC 6.1.1.4). Catalysed by leucyl-tRNA synthetase: leuS (NIES4073_35900).
L-Threonine => L-Threonyl-tRNA(Thr). ATP + L-Threonine + tRNA(Thr) <=> AMP + Diphosphate + L-Threonyl-tRNA(Thr) (R03663, EC 6.1.1.3). Catalysed by threonyl-tRNA synthetase: thrS (NIES4073_46240).
L-Aspartate => L-Aspartyl-tRNA(Asp). tRNA(Asp) + L-Aspartate + ATP <=> L-Aspartyl-tRNA(Asp) + Diphosphate + AMP (R05577, EC 6.1.1.12). Catalysed by aspartyl-tRNA synthetase: aspS (NIES4073_10400).
